Tenacibaculum ascidiaceicola CLAM15
===================================

Carbohydrate-active enzymes of this genome, by CAZy family (locus or protein name [GenBank protein]).
Taxonomy ID: 1699411
Lineage: cellular organisms; Bacteria; Pseudomonadati; FCB group; Bacteroidota/Chlorobiota group; Bacteroidota; Flavobacteriia; Flavobacteriales; Flavobacteriaceae; Tenacibaculum
Glycoside Hydrolases (GH) in 9 proteins; GlycosylTransferases (GT) in 27 proteins; Carbohydrate Esterases (CE) in 3 proteins; Carbohydrate-Binding Modules (CBM) in 4 proteins

GH3 (1): ACPUEO_00245 [XRN82242.1]
GH17 (1): ACPUEO_04750 [XRN83118.1]
GH18 (1): ACPUEO_14280 [XRN81968.1]
GH23 (1): ACPUEO_14420 [XRN81996.1]
GH23+CBM50+CBM50 (1): ACPUEO_09500 [XRN81047.1]
GH73+CBM50 (1): ACPUEO_13020 [XRN81723.1]
GH92 (1): ACPUEO_09870 [XRN81117.1]
GH113 (1): ACPUEO_10935 [XRN81323.1]
GH171 (1): ACPUEO_04045 [XRN82980.1]
GT1 (2): ACPUEO_15425 [XRN82188.1]; ACPUEO_15235 [XRN82151.1]
GT2 (11): ACPUEO_05370 [XRN83233.1]; ACPUEO_06905 [XRN83521.1]; ACPUEO_00140 [XRN82221.1]; ACPUEO_00675 [XRN82328.1]; ACPUEO_10970 [XRN81330.1]; ACPUEO_10910 [XRN81318.1]; ACPUEO_06910 [XRN83522.1]; ACPUEO_10905 [XRN81317.1]; ACPUEO_06480 [XRN83443.1]; ACPUEO_01085 [XRN82407.1]; ACPUEO_02790 [XRN82739.1]
GT4 (4): ACPUEO_01975 (BshA) [XRN82583.1]; ACPUEO_00305 [XRN82254.1]; ACPUEO_00300 [XRN82253.1]; ACPUEO_11130 [XRN81361.1]
GT5 (1): ACPUEO_09015 (fragment) [XRN80952.1]
GT19 (1): ACPUEO_07180 (LpxB) [XRN83568.1]
GT28 (1): ACPUEO_07630 (MurG) [XRN83655.1]
GT30 (1): ACPUEO_11630 [XRN81457.1]
GT51 (3): ACPUEO_01285 (PbpC) [XRN82447.1]; ACPUEO_08990 [XRN80947.1]; ACPUEO_09520 [XRN81051.1]
GT119 (2): ACPUEO_07635 [XRN83656.1]; ACPUEO_07400 (RodA) [XRN83612.1]
GTnc (1): ACPUEO_13115 [XRN81740.1]
CE4 (1): ACPUEO_09245 [XRN80996.1]
CE11 (1): ACPUEO_02670 [XRN82718.1]
CE14 (1): ACPUEO_05230 (Bshb1) [XRN83207.1]
CBM32 (1): ACPUEO_05865 [XRN83329.1]
CBM50 (1): ACPUEO_11495 (LysM) [XRN81432.1]